MapMan bin: Phytohormone action > cytokinin > conjugation and degradation > cytokinin dehydrogenase
Species: Physcomitrium patens
Database: MapMan bin assignment (PLAZA 5.0)
Identifier: 11.4.3.2
Parent bin: Phytohormone action > cytokinin > conjugation and degradation

Genes assigned to this bin (6):
LOC112273101 LOC112275628 LOC112276058 LOC112276425 LOC112285956 LOC112285983
